Fatty acid biosynthesis in Pneumocystis carinii B80

Class: Lipid metabolism. Proteins placed by automatic annotation (unreviewed entries).

Member: very-long-chain (3R)-3-hydroxyacyl-CoA dehydratase (EC 4.2.1.134). Genes: T552_00910 (A0A0W4ZN02)
  a very-long-chain (3R)-3-hydroxyacyl-CoA = a very-long-chain (2E)-enoyl-CoA + H2O [RHEA:45812]
